# Aminoacyl-tRNA biosynthesis - Ligilactobacillus murinus
KEGG pathway lmur00970
Organism: Ligilactobacillus murinus (Prokaryotes > Bacteria > Bacilli > Ligilactobacillus)
Derived from the reference map by orthology, which does not show that the pathway is active here.
Only part of this genome's gene assignments is listed here.
Class: Genetic Information Processing > Translation

Reactions:
* L-Tyrosine => L-Tyrosyl-tRNA(Tyr). ATP + L-Tyrosine + tRNA(Tyr) <=> AMP + Diphosphate + L-Tyrosyl-tRNA(Tyr) (R02918, EC 6.1.1.1). Catalysed by tyrosyl-tRNA synthetase: CPS94_00535.
* L-Alanine => L-Alanyl-tRNA. ATP + L-Alanine + tRNA(Ala) <=> AMP + Diphosphate + L-Alanyl-tRNA (R03038, EC 6.1.1.7). Catalysed by alanyl-tRNA synthetase: CPS94_05515.
* L-Arginine => L-Arginyl-tRNA(Arg). ATP + L-Arginine + tRNA(Arg) <=> AMP + Diphosphate + L-Arginyl-tRNA(Arg) (R03646, EC 6.1.1.19). Catalysed by arginyl-tRNA synthetase: CPS94_02165.
* L-Asparagine => L-Asparaginyl-tRNA(Asn). ATP + L-Asparagine + tRNA(Asn) <=> AMP + Diphosphate + L-Asparaginyl-tRNA(Asn) (R03648, EC 6.1.1.22). Catalysed by asparaginyl-tRNA synthetase: CPS94_03685.
* L-Asparaginyl-tRNA(Asn) => L-Aspartyl-tRNA(Asn). L-Asparaginyl-tRNA(Asn) + L-Glutamate + Orthophosphate + ADP <=> L-Aspartyl-tRNA(Asn) + L-Glutamine + ATP + H2O (R04212, EC 6.3.5.6). Catalysed by aspartyl-tRNA(Asn)/glutamyl-tRNA(Gln) amidotransferase subunit A: CPS94_01045; aspartyl-tRNA(Asn)/glutamyl-tRNA(Gln) amidotransferase subunit B: CPS94_01050; aspartyl-tRNA(Asn)/glutamyl-tRNA(Gln) amidotransferase subunit C: CPS94_01040.
* L-Cysteine => L-Cysteinyl-tRNA(Cys). ATP + L-Cysteine + tRNA(Cys) <=> AMP + Diphosphate + L-Cysteinyl-tRNA(Cys) (R03650, EC 6.1.1.16). Catalysed by cysteinyl-tRNA synthetase: CPS94_06910.
* L-Glutamate => L-Glutamyl-tRNA(Gln). ATP + L-Glutamate + tRNA(Gln) <=> AMP + Diphosphate + L-Glutamyl-tRNA(Gln) (R03651, EC 6.1.1.24). Catalysed by nondiscriminating glutamyl-tRNA synthetase: CPS94_06915.
* Glutaminyl-tRNA => L-Glutamyl-tRNA(Gln). Glutaminyl-tRNA + L-Glutamate + Orthophosphate + ADP <=> L-Glutamyl-tRNA(Gln) + L-Glutamine + ATP + H2O (R03905, EC 6.3.5.7). Catalysed by aspartyl-tRNA(Asn)/glutamyl-tRNA(Gln) amidotransferase subunit A: CPS94_01045; aspartyl-tRNA(Asn)/glutamyl-tRNA(Gln) amidotransferase subunit B: CPS94_01050; aspartyl-tRNA(Asn)/glutamyl-tRNA(Gln) amidotransferase subunit C: CPS94_01040.
* Glycine => Glycyl-tRNA(Gly). ATP + Glycine + tRNA(Gly) <=> AMP + Diphosphate + Glycyl-tRNA(Gly) (R03654, EC 6.1.1.14). Catalysed by glycyl-tRNA synthetase alpha chain: glyQ (CPS94_03110); glycyl-tRNA synthetase beta chain: CPS94_03115.
* L-Histidine => L-Histidyl-tRNA(His). ATP + L-Histidine + tRNA(His) <=> AMP + Diphosphate + L-Histidyl-tRNA(His) (R03655, EC 6.1.1.21). Catalysed by histidyl-tRNA synthetase: CPS94_03020.
* L-Isoleucine => L-Isoleucyl-tRNA(Ile). ATP + L-Isoleucine + tRNA(Ile) <=> AMP + Diphosphate + L-Isoleucyl-tRNA(Ile) (R03656, EC 6.1.1.5). Catalysed by isoleucyl-tRNA synthetase: CPS94_04820.
* L-Leucine => L-Leucyl-tRNA. ATP + L-Leucine + tRNA(Leu) <=> AMP + Diphosphate + L-Leucyl-tRNA (R03657, EC 6.1.1.4). Catalysed by leucyl-tRNA synthetase: CPS94_05790.
* L-Lysine => L-Lysyl-tRNA. ATP + L-Lysine + tRNA(Lys) <=> AMP + Diphosphate + L-Lysyl-tRNA (R03658, EC 6.1.1.6). Catalysed by lysyl-tRNA synthetase, class II: lysS (CPS94_07100).
* L-Methionine => L-Methionyl-tRNA. ATP + L-Methionine + tRNA(Met) <=> AMP + Diphosphate + L-Methionyl-tRNA (R03659, EC 6.1.1.10). Catalysed by methionyl-tRNA synthetase: CPS94_00705.
* L-Methionyl-tRNA + 10-Formyltetrahydrofolate <=> Tetrahydrofolate + N-Formylmethionyl-tRNA (R03940, EC 2.1.2.9). Catalysed by methionyl-tRNA formyltransferase: CPS94_04270.
* L-Phenylalanine => L-Phenylalanyl-tRNA(Phe). ATP + L-Phenylalanine + tRNA(Phe) <=> AMP + Diphosphate + L-Phenylalanyl-tRNA(Phe) (R03660, EC 6.1.1.20). Catalysed by phenylalanyl-tRNA synthetase alpha chain: CPS94_04120; phenylalanyl-tRNA synthetase beta chain: CPS94_04115.
* L-Proline => L-Prolyl-tRNA(Pro). ATP + L-Proline + tRNA(Pro) <=> AMP + Diphosphate + L-Prolyl-tRNA(Pro) (R03661, EC 6.1.1.15). Catalysed by prolyl-tRNA synthetase: CPS94_02695.
* L-Serine => L-Seryl-tRNA(Ser). ATP + L-Serine + tRNA(Ser) <=> AMP + Diphosphate + L-Seryl-tRNA(Ser) (R03662, EC 6.1.1.11). Catalysed by seryl-tRNA synthetase: CPS94_10320.
* L-Threonine => L-Threonyl-tRNA(Thr). ATP + L-Threonine + tRNA(Thr) <=> AMP + Diphosphate + L-Threonyl-tRNA(Thr) (R03663, EC 6.1.1.3). Catalysed by threonyl-tRNA synthetase: CPS94_02375.
* L-Tryptophan => L-Tryptophanyl-tRNA(Trp). ATP + L-Tryptophan + tRNA(Trp) <=> AMP + Diphosphate + L-Tryptophanyl-tRNA(Trp) (R03664, EC 6.1.1.2). Catalysed by tryptophanyl-tRNA synthetase: trpS (CPS94_00670).
* L-Valine => L-Valyl-tRNA(Val). ATP + L-Valine + tRNA(Val) <=> AMP + Diphosphate + L-Valyl-tRNA(Val) (R03665, EC 6.1.1.9). Catalysed by valyl-tRNA synthetase: CPS94_04970.
* L-Aspartate => L-Aspartyl-tRNA(Asp). tRNA(Asp) + L-Aspartate + ATP <=> L-Aspartyl-tRNA(Asp) + Diphosphate + AMP (R05577, EC 6.1.1.12). Catalysed by aspartyl-tRNA synthetase: CPS94_03025.
* L-Glutamate => L-Glutamyl-tRNA(Glu). tRNA(Glu) + L-Glutamate + ATP <=> L-Glutamyl-tRNA(Glu) + Diphosphate + AMP (R05578, EC 6.1.1.24). Catalysed by nondiscriminating glutamyl-tRNA synthetase: CPS94_06915.
* L-Serine => L-Seryl-tRNA(Sec). ATP + L-Serine + tRNA(Sec) <=> AMP + Diphosphate + L-Seryl-tRNA(Sec) (R08218, EC 6.1.1.11). Catalysed by seryl-tRNA synthetase: CPS94_10320.

Other genes on the map:
* CPS94_06345: tRNA-Asn [K14220]
* CPS94_07075: tRNA-Asn [K14220]
* CPS94_06325: tRNA-Asp [K14221]
* CPS94_07070: tRNA-Glu [K14224]
* CPS94_05815: tRNA-His [K14226]
* CPS94_05840: tRNA-Ile [K14227]
* CPS94_06310: tRNA-Trp [K14235]
* CPS94_06315: tRNA-Tyr [K14236]
